# O-Antigen repeat unit biosynthesis - Gleimia europaea
KEGG pathway geu00542
Organism: Gleimia europaea (Prokaryotes > Bacteria > Actinomycetota > Gleimia)
The steps and any description are KEGG's general ones. This genome's genes are matched to them by orthology.
Class: Metabolism > Glycan biosynthesis and metabolism

O-antigen is a repetitive glycan polymer synthesized as the most variable part in the lipopolysaccharide (LPS) biosynthesis (map00541). Structural diversity of O-antigen repeat units results from genetic diversity as summarized here for completely sequenced Escherichia coli genomes, many of which are for pathogenic strains.

Genes:
- CJ185_006295: MraY family glycosyltransferase [K02851; EC 2.7.8.33, 2.7.8.35]
